Target: ZNF256
Organism: Homo sapiens
Evidence: text mining, prediction, high-throughput screens or automatic expansion of pathway diagrams; not curated as such by hand
Identifier: Q9Y2P7
Protein name: Zinc finger protein 256

Text-mined or predicted regulation:
ESR1 (Estrogen receptor) regulates transcription of ZNF256 [HTRIdb, PAZAR, DoRothEA confidence D; PMID 18414489]
Transcription factors without a cited paper, each regulates transcription of ZNF256: CTCF, E2F4, EGR1, ETS1, TFAP2C [PAZAR, DoRothEA confidence D]

Intercellular roles and location: intracellular